L-threonine biosynthesis in Teichococcus deserti

Class: Amino-acid biosynthesis. Proteins placed by automatic annotation (unreviewed entries).

Sub-pathway: L-threonine from L-aspartate
Step 1 of 5: aspartate kinase (EC 2.7.2.4). Genes: BKE38_27220 (A0A1V2GV05)
  L-aspartate + ATP = 4-phospho-L-aspartate + ADP [RHEA:23776]
Step 2 of 5: aspartate-semialdehyde dehydrogenase (EC 1.2.1.11). Genes: asd (BKE38_14345, A0A1V2H0Y7), asd (BKE38_05900, A0A1V2H660)
  L-aspartate 4-semialdehyde + phosphate + NADP(+) = 4-phospho-L-aspartate + NADPH + H(+) [RHEA:24284]
Step 4 of 5: homoserine kinase (EC 2.7.1.39). Genes: thrB (BKE38_06190, A0A1V2H668)
  L-homoserine + ATP = O-phospho-L-homoserine + ADP + H(+) [RHEA:13985]
Step 5 of 5: threonine synthase (EC 4.2.3.1). Genes: BKE38_23340 (A0A1V2GW76)
  O-phospho-L-homoserine + H2O = L-threonine + phosphate [RHEA:10840]

Not placed at a step:
Other members. Genes: BKE38_03140 (A0A1V2H7G5)
